Methylamine degradation in Nocardiopsis aegyptia

Class: One-carbon metabolism. Proteins placed by automatic annotation (unreviewed entries).

Other members. Genes: HNR10_002881 (A0A7Z0EMT9), HNR10_000416 (A0A7Z0J8Q4), HNR10_001125 (A0A7Z0J986)
